biotin biosynthesis from 8-amino-7-oxononanoate I

Organism: Oryza nivara
Source: OnivaraCyc enzyme list, placed on PMN pathways by enzyme name (computationally predicted pathway/genome database)

Reaction steps:
1. S-adenosyl-L-methionine + (8S)-8-amino-7-oxononanoate <=> S-adenosyl-4-methylsulfanyl-2-oxobutanoate + (7R,8S)-diaminononanoate (EC 2.6.1.62; DAPASYN-RXN)
   enzyme: 7,8-diaminopelargonic acid synthase, encoded by ONIVA08G08250, ONIVA03G24770
2. (7R,8S)-diaminononanoate + CO2 + ATP => dethiobiotin + phosphate + ADP + 3 H+ (EC 6.3.3.3; DETHIOBIOTIN-SYN-RXN)
   enzyme: dethiobiotin synthetase, encoded by ONIVA08G08250, ONIVA03G24770
3. 2 S-adenosyl-L-methionine + a sulfurated [sulfur carrier] + dethiobiotin + 2 reduced [2Fe-2S] ferredoxin => an unsulfurated [sulfur carrier] + biotin + 2 5'-deoxyadenosine + 2 L-methionine + 2 oxidized [2Fe-2S] ferredoxin (EC 2.8.1.6; 2.8.1.6-RXN)
   enzyme: biotin synthase, encoded by ONIVA05G03750, ONIVA09G17320, ONIVA09G11890, ONIVA09G05620, ONIVA08G25160, ONIVA01G47370

Genes (8): ONIVA08G08250, ONIVA03G24770, ONIVA05G03750, ONIVA09G17320, ONIVA09G11890, ONIVA09G05620, ONIVA08G25160, ONIVA01G47370

Identifier: PWY0-1507
Synonyms: biotin biosynthesis from 7-keto-8-aminopelargonate
Pathway class: Biotin Biosynthesis
Linked pathways: (8S)-8-amino-7-oxononanoate -> 8-amino-7-oxononanoate biosynthesis I; (8S)-8-amino-7-oxononanoate -> 8-amino-7-oxononanoate biosynthesis I
Evidence in the reference record: experimental

Summary (from the reference record of this pathway):
General information: biotin is a water soluble, heterocyclic cofactor for a small number of enzymes that facilitate the transfer of CO2 during carboxylation, decarboxylation and transcarboxylation reactions involved in fatty acid and carbohydrate metabolism [PMID 11706201, 15012185]. The biotin-requiring enzymes identified so far (including acetyl-CoA carboxylase, CPLX-6021, propionyl-CoA carboxylase, and pyruvate carboxylase) play essential roles in cell metabolism [PMID 8676868]. Biotin may also have functions in metabolism other than its mere catalytic role as an enzyme cofactor. It has been shown that biotin also carries out non-catalytic functions in the expression of methylcrotonyl-CoA carboxylase in Arabidopsis biotin-auxotroph mutants, by modulating and regulating gene expression [PMID 12644697]. Biotin biosynthesis is found in plants, bacteria (see BIOTIN-SYNTHESIS-PWY) and certain fungi. Although animals and most fungi cannot synthesize their own biotin, a daily intake is required for normal growth and development [PMID 11322938]. The biotin biosynthetic pathway has been explored in detail in bacteria (BIOTIN-SYNTHESIS-PWY). The ongoing success in sequencing whole genomes from other organisms has provided evidence that the general steps in bacterial biotin synthesis are conserved in plants [PMID 11322938]. About this pathway: The biotin pathway has been investigated using biotin-auxotroph mutants of bacteria and Arabidopsis thaliana. In Arabidopsis it could be shown that two enzymes correspond to certain mutations bio1 which has been shown to encode the biotin biosynthetic enzyme 7, 8-diaminopelargonic acid aminotransferase [PMID 8676868] and bio2 which encodes for the biotin synthase [PMID 8680961]. Biotin synthase is regarded as a key enzyme of the pathway. Despite of extensive studies the catalytic mechanism of this last step remains enigmatic and all the components involved in the reaction are not known yet. The reaction involves the insertion of a sulfur atom between the C 6 and C 9 of the imidazolidone ring of dethiobiotin and requires S-adenosyl-methionine (AdoMet) and a physiological reduction system to assemble the thiophene ring of biotin [PMID 0009501126]. During the reaction a radical species is generated by the reductive cleavage of AdoMet to introduce sulfur into dethiobiotin [PMID 11322938, 12714594]. The source of the sulfur in plants is not yet established but it has been proposed that biotin synthase itself may act as immediate sulfur donor hence proposing that biotin synthase is a reactant as well as a catalyst [PMID 9920791]. However, the biotin synthase activity could be clearly demonstrated in Arabidopsis utilizing the synthase and accessory proteins from E. coli [PMID 11706201]. It has been shown that mitochondrial components are necessary for the function of the enzyme, acting similar to the flavodoxin reduction system found in E. coli. The mitochondrial components identified were adrenodoxin, adrenodoxin reductase and cystein desulfurase (Nfs1) which proved to be essential for the plant biotin synthase reaction and accommodates the cellular location of the enzyme [PMID 12714594]. While the plant pathway is very similar to the bacterial one, a stable intermediate (9-mercaptodethiobiotin) was identified from cell cultures of lavender which differs from the pathway found in bacterial cells [PMID 8223585]. This compound is involved in the last step in biotin biosynthesis. The reaction, catalyzed by biotin synthase, is very complex and not yet fully understood. Furthermore, biotin synthase is the only enzyme of the pathway which has been investigated in plants on the molecular level [PMID 8680961, 9428635, 11706201, 12714594]. The enzyme catalyzing the first committed step of the biotin biosynthesis, i.e. 8-amino-7-oxononanoate synthase (AtbioF) is localised in the cytosol and not in the mitochondrium as is the last enzyme of the pathway biotin synthase. That strongly indicates that this pathway is compartimentalized which is also in contrast to the bacterial variant [PMID 16299174]. This complex spatial organization of biotin metabolism is comparable to the tetrahydrofolate biosynthesis (tetrahydrofolate biosynthesis II), another vitamin synthesized only by plants and microorganisms.
